Regulon: Pavir.2KG010500 targets
Species: Panicum virgatum
Database: PlantRegMap
Method: promoter motif matches that lie in conserved elements or pass the FunTFBS conservation filter

Targets with a functional binding site (FunTFBS) (33):
Pavir.1KG055800, Pavir.1KG134900, Pavir.1KG415100, Pavir.1NG339300, Pavir.2KG366800, Pavir.2KG371200, Pavir.3KG192100, Pavir.3KG240300, Pavir.4NG088500, Pavir.4NG280400, Pavir.4NG345800, Pavir.6KG191100, Pavir.6KG239200, Pavir.6NG087600, Pavir.6NG193200, Pavir.7NG064700, Pavir.7NG177000, Pavir.8NG202800, Pavir.9KG273500, Pavir.9NG268900, Pavir.9NG287700, Pavir.9NG360000, Pavir.9NG363300, Pavir.9NG527300, Pavir.9NG531600,
Pavir.9NG635300, Pavir.9NG750400, Pavir.J133300, Pavir.J244800, Pavir.J305000, Pavir.J571600, Pavir.J763200, Pavir.J763300

Targets with a motif in a conserved element (114):
Pavir.6NG283400 Pavir.2KG228900 Pavir.9NG394400 Pavir.5NG395900 Pavir.6KG063000 Pavir.9NG051300 Pavir.2NG523100 Pavir.7NG220300 Pavir.6KG103900 Pavir.6KG309100 Pavir.7NG446400 Pavir.1NG532800 Pavir.7KG253600 Pavir.1KG416200 Pavir.6NG111300 Pavir.9NG055800 Pavir.1NG211500 Pavir.8NG052600 Pavir.8KG103400 Pavir.5KG509100 Pavir.2NG460900 Pavir.5NG158900 Pavir.7NG219000 Pavir.1KG421000 Pavir.3NG227000
Pavir.9NG683900 Pavir.3NG278600 Pavir.2NG442600 Pavir.5KG464100 Pavir.2KG037900 Pavir.4NG089500 Pavir.3KG105200 Pavir.5KG339700 Pavir.4NG328700 Pavir.3KG051600 Pavir.9NG095200 Pavir.J368500 Pavir.4KG115000 Pavir.3KG026800 Pavir.1NG015000 Pavir.7KG220200 Pavir.2NG377400 Pavir.3KG363400 Pavir.5NG517900 Pavir.9NG472300 Pavir.6NG259900 Pavir.1NG483400 Pavir.9NG541100 Pavir.2KG395300 Pavir.2NG006500
Pavir.7NG317500 Pavir.9KG400600 Pavir.1NG376300 Pavir.8KG372100 Pavir.5KG290200 Pavir.9NG438800 Pavir.3KG064300 Pavir.4KG010100 Pavir.9NG514200 Pavir.1KG192100 Pavir.1NG126200 Pavir.1KG241100 Pavir.9NG049800 Pavir.6NG072200 Pavir.3KG310900 Pavir.J009200 Pavir.8KG373100 Pavir.4NG328600 Pavir.9KG554800 Pavir.9NG512200 Pavir.9NG095100 Pavir.6KG028800 Pavir.3KG034400 Pavir.3KG288800 Pavir.9NG385600
Pavir.8NG324800 Pavir.J071500 Pavir.9NG049700 Pavir.1NG277300 Pavir.9NG640300 Pavir.1KG446000 Pavir.3KG487200 Pavir.3KG481600 Pavir.5KG622300 Pavir.9KG404100 Pavir.2NG461000 Pavir.3KG037100 Pavir.3KG107200 Pavir.2NG558800 Pavir.2NG205700 Pavir.5KG439700 Pavir.3NG200200 Pavir.9NG477200 Pavir.2NG211600 Pavir.1KG312000 Pavir.5KG415300 Pavir.7NG086100 Pavir.4KG309800 Pavir.8KG332600 Pavir.7KG346800
Pavir.3KG131000 Pavir.2NG147200 Pavir.1NG021200 Pavir.J586100 Pavir.J465400 Pavir.9NG665100 Pavir.J428200 Pavir.9NG065300 Pavir.3KG539100 Pavir.1KG001200 Pavir.3KG487100 Pavir.4NG191400 Pavir.2KG015200 Pavir.5NG584800
